Organism: Rattus norvegicus

Inferred computationally, by protein orthology, from the curated human pathway; names of forms and residue numbers follow that pathway's proteins.

Steps in order:

Reaction 1: ABCB1 transports xenobiotics out of the cell
Inputs: ATP [cytosol] + H2O [cytosol] + xenobiotics (ABCB1) [cytosol]
Outputs: xenobiotics (ABCB1) [extracellular region] + ADP [cytosol] + Pi [cytosol]
Enzyme or catalyst: ABCB1 [plasma membrane], ATPase-coupled transmembrane transporter activity (EC 7.2.2)
Negative regulators: ABCB1:ABCB1 inhibitors [plasma membrane]
Where:
  xenobiotics (ABCB1) = any of actinomycin D, azithromycin, bisantrene, budesonide, colchicine, daunorubicin, DEXA, docetaxel, doxorubicin, erythromycin, etoposide, gramicidin D, imatinib, irinotecan, melphalan, methylprednisolone, paclitaxel, PREDL, prednisone, ramipril, ramiprilat, temozolomide, teniposide, vinblastine, vincristine
  actinomycin D = Dactinomycin [PubChem Compound:457193]
  azithromycin = azithromycin [Guide to Pharmacology:6510]
  bisantrene = bisantrene [PubChem Compound:5351322]
  budesonide = budesonide [Guide to Pharmacology:7434]
  colchicine = colchicine [Guide to Pharmacology:2367]
  daunorubicin = daunorubicin [Guide to Pharmacology:7063]
  DEXA = dexamethasone [Guide to Pharmacology:2768]
  docetaxel = docetaxel [Guide to Pharmacology:6809]
  doxorubicin = doxorubicin [Guide to Pharmacology:7069]
  erythromycin = erythromycin [Guide to Pharmacology:1456]
  etoposide = etoposide [Guide to Pharmacology:6815]
  gramicidin D = gramicidin D [PubChem Compound:45267103]
  imatinib = imatinib [Guide to Pharmacology:5687]
  irinotecan = irinotecan [Guide to Pharmacology:6823]
  melphalan = melphalan [Guide to Pharmacology:7620]
  methylprednisolone = methylprednisolone [Guide to Pharmacology:7088]
  paclitaxel = paclitaxel [Guide to Pharmacology:2770]
  PREDL = prednisolone [Guide to Pharmacology:2866]
  prednisone = prednisone [Guide to Pharmacology:7096]
  ramipril = ramipril [Guide to Pharmacology:6339]
  ramiprilat = ramiprilat [Guide to Pharmacology:6344]
  temozolomide = temozolomide [Guide to Pharmacology:7301]
  teniposide = teniposide [Guide to Pharmacology:6843]
  vinblastine = vinblastine [Guide to Pharmacology:6851]
  vincristine = vincristine [Guide to Pharmacology:6785]
  ABCB1:ABCB1 inhibitors = complex of ABCB1 inhibitors, ABCB1
  ABCB1 inhibitors = any of verapamil, cyclosporin A, quinine, PSC833, VX-710, XR9576, elacridar, LY335979, CBT-1, laniquidar
  verapamil = verapamil [Guide to Pharmacology:2406]
  cyclosporin A = cyclosporin A [Guide to Pharmacology:1024]
  quinine = quinine [Guide to Pharmacology:2510]
  PSC833 = valspodar [Guide to Pharmacology:11745]
  VX-710 = biricodar [Guide to Pharmacology:11741]
  XR9576 = tariquidar [PubChem Compound:148201]
  elacridar = elacridar [PubChem Compound:119373]
  LY335979 = zosuquidar [PubChem Compound:3036703]
  CBT-1 = tetrandrine [PubChem Compound:73078]
  laniquidar = laniquidar [PubChem Compound:6450806]
References, PMID: 20583968, 2898143, 18282684, 10665657, 9816258, 2876781, 7865904, 28132103, 23041352, 10716986, 1359686, 15175422, 26208431, 15472518, 2570070, 3457471, 29145976, 19447222, 22344233, 11902585, 28289287, 10331089, 14661924, 10484077, 29018094, 12379510, 12604685, 20621639, 20190787, 19862647, 2900833, 23063411, 1352877, 1968359, 3472246, 9652413, 25760620, 1356264, 11504826, 32981041, 27190212
Followed by: step 11, step 10, step 4, step 2

Reaction 2: ALB binds PREDN
Inputs: ALB + prednisolone
Outputs: PREDN:ALB
Compartment: extracellular region
Where:
  prednisolone = prednisone [Guide to Pharmacology:7096]
  PREDN:ALB = complex of ALB, prednisolone
References, PMID: 6492791, 3593903, 15904907
Followed by: step 3

Reaction 3: PREDN:ALB dissociates
Inputs: PREDN:ALB
Outputs: ALB + prednisolone
Compartment: extracellular region
References, PMID: 7195405, 6492791
Followed by: step 4

Reaction 4: ALB binds PREDL
Inputs: PREDL + ALB
Outputs: PREDL:ALB
Compartment: extracellular region
Where:
  PREDL:ALB = complex of PREDL, ALB
References, PMID: 7400951, 6492791, 3593903, 7073761
Followed by: step 5

Reaction 5: PREDL:ALB dissociates
Inputs: PREDL:ALB
Outputs: PREDL + ALB
Compartment: extracellular region
References, PMID: 7195405, 6492791
Followed by: step 2

Reaction 6: HSD11B2 dehydrogenates PREDL to PREDN
Inputs: prednisolone + NADP+
Outputs: prednisone + NADPH + H+
Compartment: cytosol
Enzyme or catalyst: HSD11B2 dimer [endoplasmic reticulum membrane], 11-beta-hydroxysteroid dehydrogenase (NADP+) activity (EC 1.1.1.146)
Where:
  HSD11B2 dimer = complex of 2 Hsd11b2
References, PMID: 9543163, 7588203, 12466373
Followed by: step 9

Reaction 7: HSD11B1 hydrogenates PREDN to PREDL in hepatic cell
Inputs: prednisone + NADPH + H+
Outputs: NADP+ + prednisolone
Compartment: cytosol
Enzyme or catalyst: HSD11B1 dimer [endoplasmic reticulum membrane], 11-beta-hydroxysteroid dehydrogenase (NADP+) activity (EC 1.1.1.146)
Where:
  HSD11B1 dimer = complex of 2 Hsd11b1
References, PMID: 9543163, 7588203, 12466373, 17200165
Followed by: step 8

Reaction 8: ABCB1 transports PREDN,PREDL out of hepatic cells
Inputs: ATP [cytosol] + PREDN,PREDL (hepatocyte) [cytosol] + H2O [cytosol]
Outputs: PREDN,PREDL [extracellular region] + ADP [cytosol] + Pi [cytosol]
Enzyme or catalyst: ABCB1 [plasma membrane], ATPase-coupled transmembrane transporter activity (EC 7.2.2)
Where:
  PREDN,PREDL (hepatocyte) = any of prednisone, prednisolone
  PREDN,PREDL = any of prednisolone, PREDL
References, PMID: 12379510, 2898143, 14661924

Reaction 9: ABCB1 transports PREDN,PREDL out of kidney cells
Inputs: ATP [cytosol] + PREDN,PREDL (kidney cell) [cytosol] + H2O [cytosol]
Outputs: PREDN,PREDL [extracellular region] + ADP [cytosol] + Pi [cytosol]
Enzyme or catalyst: ABCB1 [plasma membrane], ATPase-coupled transmembrane transporter activity (EC 7.2.2)
Where:
  PREDN,PREDL (kidney cell) = any of prednisone, prednisolone
References, PMID: 12379510, 2898143, 14661924

Reaction 10: SERPINA6 binds PREDL
Inputs: PREDL + Serpina6
Outputs: PREDL:SERPINA6
Compartment: extracellular region
Where:
  PREDL:SERPINA6 = complex of PREDL, Serpina6
References, PMID: 7400951, 7310640, 7195405, 27411675, 6492791, 3709632, 3593903, 18513745

Reaction 11: SERPINA6 binds PREDN
Inputs: Serpina6 + prednisolone
Outputs: PREDN:SERPINA6
Compartment: extracellular region
Where:
  PREDN:SERPINA6 = complex of Serpina6, prednisolone
References, PMID: 7310640, 7195405, 27411675, 6492791, 3709632, 3593903, 18513745

Reaction 12: AKR1C1 hydrogenates PREDN,PREDL
Inputs: NADPH + PREDN,PREDL (hepatocyte) + H+
Outputs: NADP+ + 20H-PREDN,PREDL
Compartment: cytosol
Enzyme or catalyst: Homologues of AKR1C1, steroid dehydrogenase activity, acting on the CH-OH group of donors, NAD or NADP as acceptor (EC 1.1.1)
Where:
  20H-PREDN,PREDL = any of 20αH-PREDN, 20βH-PREDN, 20αH-PREDL, 20βH-PREDL
  20αH-PREDN = 20alpha-dihydroprednisone
  20βH-PREDN = 20beta-dihydroprednisone
  20αH-PREDL = 20alpha-dihydroprednisolone
  20βH-PREDL = 20beta-dihydroprednisolone
  Homologues of AKR1C1 = any of AKR1C1 (Akr1c3l1), Akr1c13, AKR1C1 (Akr1c13), AKR1C1 (Akr1c12l1), Akr1c19, AKR1C1 (Akr1c14), AKR1C1 (Akr1c3), AKR1C4 (Akr1c1), AKR1C1 (Akr1c12), AKR1C1 (Akr1c2)
References, PMID: 31701669, 30137266
Followed by: step 14

Reaction 13: CYP3A4 oxidizes PREDN,PREDL
Inputs: O2 + PREDN,PREDL (hepatocyte)
Outputs: 6βOH-PREDN,PREDL + H+ + H2O
Compartment: cytosol
Enzyme or catalyst: Homologues of CYP3A4 [endoplasmic reticulum membrane], steroid hydroxylase activity
Where:
  6βOH-PREDN,PREDL = any of 6βOH-PREDN, 6βOH-PREDL
  6βOH-PREDN = 6beta-hydroxyprednisone
  6βOH-PREDL = 6beta-hydroxyprednisolone
  Homologues of CYP3A4 = any of CYP3A4 (Cyp3a62), CYP3A4 (Cyp3a23-3a1), CYP3A4 (Cyp3a2), CYP3A4 (Cyp3a9), CYP3A4 (Cyp3a18)
References, PMID: 10729196, 21490593, 10673364, 12673034, 2639662
Followed by: step 14

Reaction 14: UGT2B7,2B17,1A3 glucuronidates PRED metabolites
Inputs: PRED metabolites + UDP-GlcA
Outputs: glucuronidated PRED metabolite + H+ + UDP
Compartment: cytosol
Enzyme or catalyst: UGT2B7,2B17,1A3 [endoplasmic reticulum membrane], glucuronosyltransferase activity (EC 2.4.1.17)
Where:
  PRED metabolites = any of prednisone, prednisolone, 6βOH-PREDN, 6βOH-PREDL, 20αH-PREDN, 20αH-PREDL, 20βH-PREDN, 20βH-PREDL
  UDP-GlcA = UDP-alpha-D-glucuronate(3-)
  UGT2B7,2B17,1A3 = any of Homologues of UGT2B7, Homologues of UGT2B17, Homologues of UGT1A4
  Homologues of UGT2B7 = any of Ugt2b34l1(24-529), Ugt2b1(24-529)
  Homologues of UGT2B17 = any of AC114845.1 (Ugt2b-ps1), Ugt2b, Ugt2b17 (Ugt2b15), Ugt2b37, Ugt2b15, UGT2B17 (Ugt2b7)
  Homologues of UGT1A4 = any of Ugt1a2, Ugt1a3, Ugt1a5
References, PMID: 25800201, 31701669

Genes (29): Abcb1, Akr1c1, Akr1c12, Akr1c12l1, Akr1c13, Akr1c14, Akr1c19, Akr1c2, Akr1c3, Akr1c3l1, Alb, Cyp3a18, Cyp3a2, Cyp3a23-3a1, Cyp3a62, Cyp3a9, Hsd11b1, Hsd11b2, Serpina6, Ugt1a2, Ugt1a3, Ugt1a5, Ugt2b, Ugt2b-ps1, Ugt2b1, Ugt2b15, Ugt2b34l1, Ugt2b37, Ugt2b7

These steps make up the pathway: Prednisone ADME
Reactome R-RNO-9757110

Parent pathway: Drug ADME

References, PMID: 17387693, 9543163, 378499, 7588203, 25800201, 12466373, 31701669